Clusters of the STRING functional association network
Organism: Trifolium pratense

Mixed, incl. AT4G37440-like, and Protein WAVE-DAMPENED 2-like: L195_g031075, L195_g015847, L195_g019596, L195_g001280, L195_g001316
Mixed, incl. PIN domain, and SCAR/WAVE family: L195_g033193, L195_g035581, L195_g025898, L195_g002172, L195_g002401, L195_g005578, L195_g010625
Mixed, incl. CYC/TB1, R domain, and Mechanosensitive ion channel protein YnaI-like: L195_g049989, L195_g029496, LST1, L195_g047066, L195_g019470, L195_g021359, L195_g025824, L195_g025957, L195_g007404, L195_g007429, L195_g008198, L195_g013948
Mixed, incl. CYC/TB1, R domain, and Mechanosensitive ion channel protein YnaI-like: L195_g049989, LST1, L195_g047066, L195_g025824, L195_g007404, L195_g007429
Mixed, incl. Regulation of vegetative phase change, and Zinc finger C-x8-C-x5-C-x3-H type (and similar): L195_g055122, L195_g020119, L195_g023592, L195_g001871, L195_g006822
Mixed, incl. Late embryogenesis abundant protein, and P21-Rho-binding domain: L195_g048875, L195_g034482, L195_g036104, L195_g029361, L195_g038539, L195_g042134, L195_g042209, L195_g043575, L195_g018769, L195_g022529, L195_g003924, L195_g006913, L195_g007214, L195_g009484, L195_g013619
Mixed, incl. Protein FERTILITY RESTORER RF2-like, and Protein NDR1-like: L195_g036104, L195_g043575, L195_g006913, L195_g007214, L195_g009484, L195_g013619
Mixed, incl. P21-Rho-binding domain, and Late embryogenesis abundant protein: L195_g048875, L195_g034482, L195_g029361, L195_g038539, L195_g018769, L195_g022529, L195_g003924
Mixed, incl. MT-associated protein TORTIFOLIA1/SPIRAL2-like, and Protein WAVE-DAMPENED 2-like: L195_g048819, L195_g052926, L195_g027503, L195_g036918, L195_g040516, L195_g041271, L195_g019707, L195_g020057, L195_g003843, L195_g008412, L195_g008546
Mixed, incl. MT-associated protein TORTIFOLIA1/SPIRAL2-like, and Glucuronoxylan metabolic process: L195_g048819, L195_g052926, L195_g027503, L195_g040516, L195_g003843, L195_g008546
U2 snRNP, and SF3A3 domain: L195_g049471, L195_g051556, L195_g043105, L195_g057011, L195_g027250, L195_g032379, L195_g034583, L195_g016262, L195_g016636, L195_g022426, L195_g000277
Mostly uncharacterized, incl. Zinc finger protein 3-like, and Glutamine-Leucine-Glutamine, QLQ: L195_g053190, L195_g028732, L195_g029516, L195_g033095, L195_g033285, L195_g033698, L195_g035654, L195_g039245, L195_g039955, L195_g040070, L195_g043345, L195_g043668, L195_g044778, L195_g045094, L195_g046840, L195_g047323, L195_g015139, L195_g015419, L195_g015474, L195_g015653, L195_g017516, L195_g017959, L195_g018230, L195_g018422, L195_g019528, L195_g015875, L195_g020049, L195_g022664, L195_g025313, L195_g026291, L195_g001358, L195_g003343, L195_g003684, L195_g005457, L195_g005586, L195_g006122, L195_g008906, L195_g009395, L195_g009923, L195_g011295, L195_g012450, L195_g012506, L195_g012595, L195_g013281, L195_g013893
Mixed, incl. Glutamine-Leucine-Glutamine, QLQ, and DCD is a plant specific domain in proteins involved in development and programmed cell death. The domain is shared by several proteins in the Arabidopsis and the rice genomes, which otherwise show a different protein architecture. Biological studies ...: L195_g033095, L195_g035654, L195_g039245, L195_g043345, L195_g047323, L195_g015139, L195_g015474, L195_g017516, L195_g017959, L195_g015875, L195_g020049, L195_g022664, L195_g025313, L195_g026291, L195_g001358, L195_g003343, L195_g003684, L195_g006122, L195_g011295, L195_g012506
Mixed, incl. Glutamine-Leucine-Glutamine, QLQ, and GBF-interacting protein 1, N-terminal: L195_g033095, L195_g035654, L195_g047323, L195_g017516, L195_g017959, L195_g015875, L195_g025313, L195_g001358, L195_g003343, L195_g003684, L195_g006122, L195_g011295, L195_g012506
Mixed, incl. Ataxin-2, C-terminal, and Specification of plant organ identity: L195_g035654, L195_g047323, L195_g017959, L195_g025313, L195_g006122, L195_g011295, L195_g012506
U2 snRNP: L195_g051556, L195_g057011, L195_g016262, L195_g022426, L195_g000277
Mostly uncharacterized, incl. Basic helix-loop-helix leucine zipper transcription factor, and Clathrin light chain: L195_g053190, L195_g028732, L195_g033285, L195_g033698, L195_g039955, L195_g040070, L195_g043668, L195_g044778, L195_g045094, L195_g015653, L195_g019528, L195_g005457, L195_g005586, L195_g009395, L195_g009923, L195_g012450, L195_g012595, L195_g013281
Mixed, incl. Basic helix-loop-helix leucine zipper transcription factor, and AT-hook motif nuclear-localized protein: L195_g053190, L195_g028732, L195_g033698, L195_g039955, L195_g044778, L195_g045094, L195_g015653, L195_g019528, L195_g005457, L195_g005586, L195_g009395, L195_g012595
Mixed, incl. Positive regulation of cell differentiation, and GAT domain: L195_g053190, L195_g028732, L195_g033698, L195_g019528, L195_g005586, L195_g012595
Mixed, incl. AtC3H46-like, RNA recognition motif, and Tetraspani, plant: L195_g033285, L195_g040070, L195_g043668, L195_g009923, L195_g012450
Mixed, incl. F-box associated domain, and C-JID domain: L195_g027739, L195_g037012, L195_g038221, L195_g045354, L195_g015080, L195_g015276, L195_g018253, L195_g019196, L195_g020542, L195_g021731, L195_g022674, L195_g024738, L195_g025412, L195_g025975, L195_g000542, L195_g000834, L195_g004232, L195_g005841, L195_g006835, L195_g007832, L195_g009145, L195_g011735, L195_g013542, L195_g014445
Mostly uncharacterized, incl. Soluble quinoprotein glucose/sorbosone dehydrogenase, and Protein WVD2-like 5/6: L195_g037012, L195_g045354, L195_g015276, L195_g018253, L195_g019196, L195_g021731, L195_g022674, L195_g025975, L195_g006835, L195_g011735, L195_g013542
Mixed, incl. Soluble quinoprotein glucose/sorbosone dehydrogenase, and Regulation of cytokinin-activated signaling pathway: L195_g019196, L195_g021731, L195_g022674, L195_g025975, L195_g006835, L195_g011735
Mixed, incl. C-JID domain, and Mechanosensitive ion channel MscS-like, plants/fungi: L195_g027739, L195_g038221, L195_g015080, L195_g024738, L195_g025412, L195_g000542, L195_g004232, L195_g005841, L195_g007832, L195_g009145, L195_g014445
Mixed, incl. Mechanosensitive ion channel MscS-like, plants/fungi, and C-JID domain: L195_g038221, L195_g025412, L195_g005841, L195_g009145, L195_g014445
Mixed, incl. WEB family, and Transferase family: L195_g050760, L195_g027415, L195_g028119, L195_g006966, L195_g029691, L195_g033166, L195_g037604, L195_g045901, L195_g044382, L195_g016760, L195_g017808, L195_g018930, L195_g018923, L195_g021984, L195_g023015, L195_g023037, L195_g025009, L195_g022393, L195_g026303, L195_g000019, L195_g000021, L195_g000853, L195_g004186, L195_g005526, L195_g006082, L195_g009123, L195_g011309, L195_g012897, L195_g012952, L195_g013545, L195_g013975
Mixed, incl. WEB family, and Vacuolar protein sorting-associated protein 13: L195_g050760, L195_g027415, L195_g028119, L195_g006966, L195_g029691, L195_g033166, L195_g045901, L195_g044382, L195_g016760, L195_g017808, L195_g018930, L195_g021984, L195_g023015, L195_g023037, L195_g025009, L195_g022393, L195_g026303, L195_g000019, L195_g000021, L195_g000853, L195_g006082, L195_g009123, L195_g011309, L195_g012952, L195_g013545
Mixed, incl. WEB family, and Regulation of spindle assembly: L195_g050760, L195_g028119, L195_g006966, L195_g029691, L195_g033166, L195_g045901, L195_g016760, L195_g017808, L195_g018930, L195_g021984, L195_g025009, L195_g026303, L195_g006082, L195_g009123, L195_g011309, L195_g012952, L195_g013545
Mixed, incl. WEB family, and Regulation of spindle assembly: L195_g028119, L195_g029691, L195_g045901, L195_g016760, L195_g017808, L195_g018930, L195_g021984, L195_g025009, L195_g006082, L195_g011309, L195_g012952, L195_g013545
Mixed, incl. Cell wall/vacuolar inhibitor of fructosidase, and WEB family: L195_g028119, L195_g029691, L195_g018930, L195_g025009, L195_g006082, L195_g011309, L195_g012952
Mixed, incl. Cristae formation, and Vacuolar-sorting-associated 13 protein C-terminal: L195_g027415, L195_g023037, L195_g000019, L195_g000021, L195_g000853
Mixed, incl. Nuclear factor related to kappa-B-binding protein, and Pollen sperm cell differentiation: L195_g037604, L195_g018923, L195_g004186, L195_g005526, L195_g012897
Mixed, incl. Plant defense, and Zinc finger CCCH domain-containing protein 13/40: L195_g047991, L195_g048634, L195_g051458, L195_g055333, L195_g031135, L195_g031426, L195_g034909, L195_g036362, L195_g037616, L195_g016150, L195_g016260, L195_g016822, L195_g017306, L195_g019656, L195_g020704, L195_g022779, L195_g023747, L195_g026345, L195_g001458, L195_g007357, L195_g007796, L195_g010635, L195_g010849, L195_g011081, L195_g011833, L195_g012881, L195_g013182, L195_g013448, L195_g013659, L195_g013724, L195_g014418
Mostly uncharacterized, incl. Zinc finger CCCH domain-containing protein 13/40, and Double-strand break repair involved in meiotic recombination: L195_g048634, L195_g055333, L195_g031135, L195_g036362, L195_g016150, L195_g016260, L195_g019656, L195_g020704, L195_g023747, L195_g026345, L195_g001458, L195_g007357, L195_g007796, L195_g010635, L195_g010849, L195_g011081, L195_g011833, L195_g013182, L195_g013448, L195_g014418
Mostly uncharacterized, incl. Zinc finger CCCH domain-containing protein 13/40, and Double-strand break repair involved in meiotic recombination: L195_g055333, L195_g036362, L195_g016150, L195_g016260, L195_g019656, L195_g020704, L195_g023747, L195_g026345, L195_g001458, L195_g007357, L195_g007796, L195_g010635, L195_g010849, L195_g013182, L195_g013448
Mixed, incl. Zinc finger CCCH domain-containing protein 13/40, and LNK family: L195_g016150, L195_g001458, L195_g007357, L195_g007796, L195_g010635, L195_g010849
Mixed, incl. PAS domain, and OTU domain: L195_g055333, L195_g016260, L195_g019656, L195_g020704, L195_g023747, L195_g026345
Mixed, incl. Negative regulation of hormone metabolic process, and RING-H2 finger protein ATL20-22-like: L195_g047991, L195_g031426, L195_g017306, L195_g012881, L195_g013659
Mixed, incl. Leucine Rich Repeat, and Powdery mildew resistance protein, RPW8 domain: L195_g041507, L195_g044250, L195_g020354, L195_g026114, L195_g002714, L195_g006755, L195_g007714, L195_g008961, L195_g009093, L195_g011822, L195_g012019, L195_g013930
Disease resistance protein, plants, and NB-ARC: L195_g041507, L195_g044250, L195_g020354, L195_g009093, L195_g011822, L195_g012019
